A KEGG organism pathway
Organism: Owariibacterium komagatae (Prokaryotes > Bacteria > Clostridia > Owariibacterium)
The steps and any description are KEGG's general ones. This genome's genes are matched to them by orthology.
Only part of this genome's gene assignments is listed here.

Reactions:
L-Glutamine => L-Glutamate. 2 L-Glutamate + 2 Oxidized ferredoxin <=> L-Glutamine + 2-Oxoglutarate + 2 Reduced ferredoxin + 2 H+ (R00021, EC 1.4.7.1). Catalysed by glutamate synthase (ferredoxin): gltB (Ruko_07780).
L-Glutamate <=> Ammonia. L-Glutamate + NADP+ + H2O <=> 2-Oxoglutarate + Ammonia + NADPH + H+ (R00248, EC 1.4.1.4). Catalysed by glutamate dehydrogenase (NADP+): gdhA (Ruko_04780).

This pathway is Nitrogen metabolism - Owariibacterium komagatae.
KEGG pathway oko00910
Class: Metabolism > Energy metabolism
